Organism: Oryza sativa ssp. indica
Source: MapMan bin assignment (PLAZA 5.0)

Hydroxy-tetrahydrodihydrodipicolinate synthase (2):
OsR498G0407846900.01, OsR498G0409122800.01

Hydroxy-tetrahydrodihydrodipicolinate reductase (2):
OsR498G0203639000.01, OsR498G0305559500.01

LL-diaminopimelate aminotransferase (1):
OsR498G0305765300.01

Diaminopimelate epimerase (1):
OsR498G1221897500.01

Diaminopimelate decarboxylase (1):
OsR498G0203653400.01

MapMan bin: Amino acid metabolism > biosynthesis > aspartate family > aspartate-derived amino acids > lysine
Identifier: 4.1.2.2.3
Parent bin: Amino acid metabolism > biosynthesis > aspartate family > aspartate-derived amino acids
Child terms with annotated genes: Amino acid metabolism > biosynthesis > aspartate family > aspartate-derived amino acids > lysine > hydroxy-tetrahydrodihydrodipicolinate synthase (2); Amino acid metabolism > biosynthesis > aspartate family > aspartate-derived amino acids > lysine > hydroxy-tetrahydrodihydrodipicolinate reductase (2); Amino acid metabolism > biosynthesis > aspartate family > aspartate-derived amino acids > lysine > LL-diaminopimelate aminotransferase (1); Amino acid metabolism > biosynthesis > aspartate family > aspartate-derived amino acids > lysine > diaminopimelate epimerase (1); Amino acid metabolism > biosynthesis > aspartate family > aspartate-derived amino acids > lysine > diaminopimelate decarboxylase (1)
